Folate metabolism in Proteus vulgaris NCTC401
Subsystem of AGORA2 Proteus vulgaris NCTC401, a genome-scale metabolic model of Proteus vulgaris NCTC401, version 2.01. It holds 23 reactions and 19 genes.
Reactions are grouped by the subsystem they have in other AGORA2 strains.

- chorismate + L-glutamine → 4-amino-4-deoxychorismate + L-glutamate in the cytoplasm. 4-amino-4-deoxychorismate synthase (EC 2.6.1.85), encoded by Proteus_vulgaris_NCTC401__.RAST.CDS.696 or Proteus_vulgaris_NCTC401__.RAST.CDS.2872 or Proteus_vulgaris_NCTC401__.RAST.CDS.3425.
- 4-amino-4-deoxychorismate → 4-Aminobenzoate + H+ + Pyruvate in the cytoplasm. 4-aminobenzoate synthase (EC 4.1.3.38), encoded by Proteus_vulgaris_NCTC401__.RAST.CDS.2545.
- 2-Amino-4-hydroxy-6-hydroxymethyl-7,8-dihydropteridine + 4-Aminobenzoate → Dihydropteroate + H2O in the cytoplasm. dihydropteroate synthase (EC 2.5.1.15), encoded by Proteus_vulgaris_NCTC401__.RAST.CDS.360.
- ATP + Dihydropteroate + L-glutamate → ADP + 7,8-Dihydrofolate + H+ + phosphate in the cytoplasm. dihydrofolate synthase (EC 6.3.2.12), encoded by Proteus_vulgaris_NCTC401__.RAST.CDS.3618 and Proteus_vulgaris_NCTC401__.RAST.CDS.3618.
- 7,8-Dihydrofolate + NADP+ ⇌ Folate + NADPH in the cytoplasm. dihydrofolate reductase (EC 1.5.1.3), encoded by Proteus_vulgaris_NCTC401__.RAST.CDS.1672 or Proteus_vulgaris_NCTC401__.RAST.CDS.2707.
- 7,8-Dihydrofolate + H+ + NADPH ⇌ NADP+ + 5,6,7,8-Tetrahydrofolate in the cytoplasm. Dihydrofolate Reductase (EC 1.5.1.3), encoded by Proteus_vulgaris_NCTC401__.RAST.CDS.2707 or Proteus_vulgaris_NCTC401__.RAST.CDS.1672.
- ATP + L-glutamate + 5,6,7,8-Tetrahydrofolate → ADP + H+ + phosphate + Tetrahydrofolyl-[Glu](2) in the cytoplasm. TetrahydrofolateL-glutamate gamma-ligase (ADP-forming) (EC 6.3.2.17), encoded by Proteus_vulgaris_NCTC401__.RAST.CDS.3618 and Proteus_vulgaris_NCTC401__.RAST.CDS.3618.
- ATP + Formate + 5,6,7,8-Tetrahydrofolate → 10-Formyltetrahydrofolate + ADP + phosphate in the cytoplasm. Formate-Tetrahydrofolate Ligase (EC 6.3.2.17), encoded by Proteus_vulgaris_NCTC401__.RAST.CDS.964.
- 10-Formyltetrahydrofolate + ATP + 4 L-glutamate → 10-formyltetrahydrofolate-[Glu](5) + ADP + 3 H2O + H+ + phosphate in the cytoplasm. Folylpolyglutamate Synthetase (10Fthf) (EC 6.3.2.17), encoded by Proteus_vulgaris_NCTC401__.RAST.CDS.3618 and Proteus_vulgaris_NCTC401__.RAST.CDS.3618.
- 10-Formyltetrahydrofolate + H2O → Formate + H+ + 5,6,7,8-Tetrahydrofolate in the cytoplasm. formyltetrahydrofolate deformylase (EC 3.5.1.10), encoded by Proteus_vulgaris_NCTC401__.RAST.CDS.3254.
- H2O + 5,10-Methenyltetrahydrofolate ⇌ 10-Formyltetrahydrofolate + H+ in the cytoplasm. Methenyltetrahydrofolate Cyclohydrolase (EC 3.5.4.9), encoded by Proteus_vulgaris_NCTC401__.RAST.CDS.964 or (Proteus_vulgaris_NCTC401__.RAST.CDS.1444 and Proteus_vulgaris_NCTC401__.RAST.CDS.1444).
- 2-Amino-4-hydroxy-6-hydroxymethyl-7,8-dihydropteridine diphosphate + 4-Aminobenzoate → Dihydropteroate + Diphosphate in the cytoplasm. dihydropteroate synthase (EC 2.5.1.15), encoded by Proteus_vulgaris_NCTC401__.RAST.CDS.360.
- 7,8-dihydroneopterin 3-triphosphate(4-) + 3 H2O → Dihydroneopterin + 2 H+ + 3 phosphate in the cytoplasm. alkaline phosphatase (Dihydroneopterin) (EC 3.1.3.1), encoded by Proteus_vulgaris_NCTC401__.RAST.CDS.2353 or Proteus_vulgaris_NCTC401__.RAST.CDS.1788.
- Dihydroneopterin → 2-Amino-4-hydroxy-6-hydroxymethyl-7,8-dihydropteridine + glycolaldehyde in the cytoplasm. dihydroneopterin aldolase (EC 4.1.2.25), encoded by Proteus_vulgaris_NCTC401__.RAST.CDS.1700.
- 2-Amino-4-hydroxy-6-hydroxymethyl-7,8-dihydropteridine + ATP → 2-Amino-4-hydroxy-6-hydroxymethyl-7,8-dihydropteridine diphosphate + AMP + H+ in the cytoplasm. 2-amino-4-hydroxy-6-hydroxymethyldihydropteridine diphosphokinase (EC 2.7.6.3), encoded by Proteus_vulgaris_NCTC401__.RAST.CDS.2153.
- meso-2,6-Diaminoheptanedioate + H2O + NADP+ ⇌ H+ + L-2-Amino-6-oxopimelate + NADPH + Ammonium in the cytoplasm. Meso-diaminopimelate D-dehydrogenase (EC 1.4.1.16), encoded by Proteus_vulgaris_NCTC401__.RAST.CDS.2199.
- 5-formyltetrahydrofolate(2-) + ATP → ADP + 5,10-Methenyltetrahydrofolate + phosphate in the cytoplasm. 5-Formethyltetrahydrofolate Cyclo-Ligase (EC 6.3.3.2), encoded by Proteus_vulgaris_NCTC401__.RAST.CDS.1225.
- 5,10-Methylenetetrahydrofolate + NADP+ ⇌ 5,10-Methenyltetrahydrofolate + NADPH in the cytoplasm. Methylenetetrahydrofolate Dehydrogenase (NADP) (EC 1.5.1.5), encoded by Proteus_vulgaris_NCTC401__.RAST.CDS.1444 and Proteus_vulgaris_NCTC401__.RAST.CDS.1444.
- 5-Methyltetrahydrofolate + NADP+ ⇌ 2 H+ + 5,10-Methylenetetrahydrofolate + NADPH in the cytoplasm. methylenetetrahydrofolate reductase NADPH2 (EC 1.5.1.20), encoded by Proteus_vulgaris_NCTC401__.RAST.CDS.596.
- GTP + H2O → Formamidopyrimidine nucleoside triphosphate in the cytoplasm. GTP 7, 8-8, 9-Dihydrolase (EC 3.5.4.16), encoded by Proteus_vulgaris_NCTC401__.RAST.CDS.863.
- Formamidopyrimidine nucleoside triphosphate + H2O → 2,5-Diaminopyrimidine nucleoside triphosphate + Formate + H+ in the cytoplasm. Formamidopyrimidine Nucleoside Triphosphate 7, 8-8, 9-Dihydrolase (EC 3.5.4.16), encoded by Proteus_vulgaris_NCTC401__.RAST.CDS.863.
- 2,5-Diaminopyrimidine nucleoside triphosphate → 2,5-Diamino-6-(5-triphosphoryl-3,4-trihydroxy-2-oxopentyl)- amino-4-oxopyrimidine in the cytoplasm. GTP 7, 8-8, 9-Dihydrolase (EC 3.5.4.16), encoded by Proteus_vulgaris_NCTC401__.RAST.CDS.863.
- 7,8-dihydroneopterin 3-triphosphate(4-) + H2O → 2,5-Diamino-6-(5-triphosphoryl-3,4-trihydroxy-2-oxopentyl)- amino-4-oxopyrimidine in the cytoplasm. 2-Amino-4-Hydroxy-6- (Erythro-1, 2, 3-Trihydroxypropyl) Dihydropteridine Triphosphate 7, 8-8, 9-Dihydrolase (EC 3.5.4.16), encoded by Proteus_vulgaris_NCTC401__.RAST.CDS.863.